Organism: Paragemmobacter straminiformis. Proteins placed by automatic annotation (unreviewed entries).

Member: glycine hydroxymethyltransferase (EC 2.1.2.1); D-alanine 2-hydroxymethyltransferase (EC 2.1.2.7). Genes: glyA (H7F16_01320, A0A842I3X3)
  (6R)-5,10-methylene-5,6,7,8-tetrahydrofolate + glycine + H2O = (6S)-5,6,7,8-tetrahydrofolate + L-serine [RHEA:15481]
  (6R)-5,10-methylene-5,6,7,8-tetrahydrofolate + D-alanine + H2O = 2-methylserine + (6S)-5,6,7,8-tetrahydrofolate [RHEA:10064]
Member: methylenetetrahydrofolate reductase (NADH) (EC 1.5.1.54); methylenetetrahydrofolate reductase [NAD(P)H] (EC 1.5.1.20). Genes: metF (H7F16_02460, A0A842I219)
  (6S)-5-methyl-5,6,7,8-tetrahydrofolate + NAD(+) = (6R)-5,10-methylene-5,6,7,8-tetrahydrofolate + NADH + H(+) [RHEA:19821]
Member: formate--tetrahydrofolate ligase (EC 6.3.4.3). Genes: fhs (H7F16_17075, A0A842IDZ1)
  (6S)-5,6,7,8-tetrahydrofolate + formate + ATP = (6R)-10-formyltetrahydrofolate + ADP + phosphate [RHEA:20221]
Member: methylenetetrahydrofolate dehydrogenase (NADP(+)) (EC 1.5.1.5); methenyltetrahydrofolate cyclohydrolase (EC 3.5.4.9). Genes: folD (H7F16_17085, A0A842ICE6), folD (H7F16_17090, A0A842ID71)
  (6R)-5,10-methylene-5,6,7,8-tetrahydrofolate + NADP(+) = (6R)-5,10-methenyltetrahydrofolate + NADPH [RHEA:22812]
  (6R)-5,10-methenyltetrahydrofolate + H2O = (6R)-10-formyltetrahydrofolate + H(+) [RHEA:23700]

Pathway: tetrahydrofolate interconversion (one-carbon metabolism) in Paragemmobacter straminiformis.
